Nicotinate and nicotinamide metabolism - Pusillimonas sp. T7-7
KEGG pathway put00760
Organism: Pusillimonas sp. T7-7 (Prokaryotes > Bacteria > Betaproteobacteria > Pusillimonas)
Derived from the reference map by orthology, which does not show that the pathway is active here.
Only part of this genome's gene assignments is listed here.
Class: Metabolism > Metabolism of cofactors and vitamins

[NAD biosynthesis, aspartate => quinolinate => NAD (module M00115, partly present)]
1) L-Aspartate => Iminoaspartate. L-Aspartate + NAD+ <=> Iminoaspartate + NADH + H+ (R07410, EC 1.4.1.21). Catalysed by aspartate dehydrogenase: PT7_3205. Alternatively: L-Aspartate + NADP+ <=> Iminoaspartate + NADPH + H+ (R07407, EC 1.4.1.21). Catalysed by aspartate dehydrogenase: PT7_3205.
2) Iminoaspartate => Quinolinate. Reaction R04292.
3) Quinolinate => Nicotinate D-ribonucleotide. Reaction R03348.
4) Nicotinate D-ribonucleotide <=> Deamino-NAD+. ATP + Nicotinate D-ribonucleotide <=> Diphosphate + Deamino-NAD+ (R03005, EC 2.7.7.18). Catalysed by nicotinate-nucleotide adenylyltransferase: PT7_1558.
5) Deamino-NAD+ => NAD+. ATP + Deamino-NAD+ + Ammonia <=> AMP + Diphosphate + NAD+ (R00189, EC 6.3.1.5). Catalysed by NAD+ synthase: PT7_2375.

[Further reactions]
  Maleic acid <=> Fumarate (R01087, EC 5.2.1.1). Catalysed by maleate isomerase: PT7_2991.
  Succinate semialdehyde => Succinate. Succinate semialdehyde + NAD+ + H2O <=> Succinate + NADH + H+ (R00713, EC 1.2.1.16). Catalysed by succinate-semialdehyde dehydrogenase / glutarate-semialdehyde dehydrogenase: PT7_0453, PT7_2226, PT7_2882, PT7_3457.
  Succinate semialdehyde => Succinate. Succinate semialdehyde + NADP+ + H2O <=> Succinate + NADPH + H+ (R00714, EC 1.2.1.16, 1.2.1.79). Catalysed by succinate-semialdehyde dehydrogenase / glutarate-semialdehyde dehydrogenase: PT7_0453, PT7_2226, PT7_2882, PT7_3457.
  Nicotinate D-ribonucleotide <=> Nicotinate. Nicotinate D-ribonucleotide + Diphosphate + ADP + Orthophosphate <=> Nicotinate + 5-Phospho-alpha-D-ribose 1-diphosphate + ATP + H2O + H+ (R01724, EC 6.3.4.21). Catalysed by nicotinate phosphoribosyltransferase: PT7_1717.
  Nicotinate D-ribonucleotide => Nicotinate D-ribonucleoside. Nicotinate D-ribonucleotide + H2O <=> Nicotinate D-ribonucleoside + Orthophosphate (R03346, EC 3.1.3.5). Catalysed by 5'/3'-nucleotidase: PT7_0969.
  Deamino-NAD+ => Nicotinate D-ribonucleotide. Deamino-NAD+ + H2O <=> AMP + Nicotinate D-ribonucleotide (R03004, EC 3.6.1.22). Catalysed by NAD+ diphosphatase: PT7_0190.
  NAD+ => Nicotinamide D-ribonucleotide. NAD+ + H2O <=> AMP + Nicotinamide D-ribonucleotide (R00103, EC 3.6.1.22). Catalysed by NAD+ diphosphatase: PT7_0190.
  Nicotinamide D-ribonucleotide <=> NAD+. ATP + Nicotinamide D-ribonucleotide <=> Diphosphate + NAD+ (R00137, EC 2.7.7.18). Catalysed by nicotinate-nucleotide adenylyltransferase: PT7_1558.
  NAD+ => NADP+. ATP + NAD+ <=> ADP + NADP+ (R00104, EC 2.7.1.23). Catalysed by NAD+ kinase: PT7_1935.
  NAD+ <=> NADP+. NADPH + NAD+ + H+ <=> NADP+ + NADH + H+ (R13176, EC 7.1.1.1). Catalysed by proton-translocating NAD(P)+ transhydrogenase subunit beta: PT7_3614.
  Nicotinamide D-ribonucleotide => Nicotinate D-ribonucleotide. Nicotinamide D-ribonucleotide + H2O <=> Nicotinate D-ribonucleotide + Ammonia (R02322, EC 3.5.1.42). Catalysed by nicotinamide-nucleotide amidase: PT7_3636.
  Nicotinamide D-ribonucleotide => Nicotinamide-beta-riboside. Nicotinamide D-ribonucleotide + H2O <=> Nicotinamide-beta-riboside + Orthophosphate (R02323, EC 3.1.3.5). Catalysed by 5'/3'-nucleotidase: PT7_0969.
